Organism: Micromonospora mirobrigensis. Proteins placed by automatic annotation (unreviewed entries).

Sub-pathway: protein N(6)-(lipoyl)lysine from octanoyl-[acyl-carrier-protein]
Step 1 of 2: lipoyl(octanoyl) transferase (EC 2.3.1.181). Genes: lipB (GA0070564_11384, A0A1C5AMZ3)
  octanoyl-[ACP] + L-lysyl-[protein] = N(6)-octanoyl-L-lysyl-[protein] + holo-[ACP] + H(+) [RHEA:17665]
Step 2 of 2: lipoyl synthase (EC 2.8.1.8). Genes: lipA (GA0070564_11378, A0A1C5AMH9)
  [[Fe-S] cluster scaffold protein carrying a second [4Fe-4S](2+) cluster] + N(6)-octanoyl-L-lysyl-[protein] + 2 oxidized [2Fe-2S]-[ferredoxin] + 2 S-adenosyl-L-methionine + 4 H(+) = [[Fe-S] cluster scaffold protein] + N(6)-[(R)-dihydrolipoyl]-L-lysyl-[protein] + 4 Fe(3+) + 2 hydrogen sulfide + 2 5'-deoxyadenosine + 2 L-methionine + 2 reduced [2Fe-2S]-[ferredoxin] [RHEA:16585]

Pathway: protein lipoylation via endogenous pathway (protein modification) in Micromonospora mirobrigensis.
